Organism: Rattus norvegicus (translated from human by orthology)
Evidence: text mining, prediction, high-throughput screens or automatic expansion of pathway diagrams; not curated as such by hand

Text-mined or predicted regulation:
1. Tp53 (Cellular tumor antigen p53) regulates transcription of [this gene product] [PAZAR, DoRothEA confidence D; PMID 21394211]
2. Transcription factors without a cited paper, each regulates transcription of [this gene product]: A0A8I5ZMQ8, Egr1, Fos, Foxa1, Gata2, Runx1 [PAZAR, DoRothEA confidence D]

Target: Slc44a5
Identifier: A0A8I5ZLE8